LOC105157454 targets (part 1 of 2)
Sesamum indicum, PlantRegMap

Method: promoter scan with the factor's binding motif, no further support

Genes with the motif in their promoter (2299):
LOC105177928, LOC105158196, LOC105161669, LOC105176516, LOC105167265, LOC105162440, LOC105171842, LOC105172489, LOC105168293, LOC105177601, LOC105177841, LOC105166185, LOC105160108, LOC105159296, LOC105158988, LOC105163728, LOC105159461, LOC105172848, LOC105172767, LOC105164083, LOC105175890, LOC105163616, LOC105173109, LOC105172159, LOC105171228,
LOC105168776, LOC105179560, LOC105175152, LOC105165815, LOC105156490, LOC105160228, LOC105159559, LOC105161628, LOC105169178, LOC105177364, LOC105162043, LOC105167921, LOC105159052, LOC105177445, LOC105166405, LOC105171904, LOC105161224, LOC105179888, LOC105157979, LOC105165094, LOC105163097, LOC105156434, LOC105180134, LOC105171952, LOC105159350,
LOC105174688, LOC105162273, LOC105172701, LOC105156015, LOC105159241, LOC105158272, LOC105156693, LOC105177185, LOC105180246, LOC105171851, LOC105160197, LOC105167280, LOC105171295, LOC105173560, LOC105163338, LOC105171946, LOC105165834, LOC105159057, LOC105177462, LOC105169313, LOC105169144, LOC105166117, LOC105157778, LOC105173778, LOC105161973,
LOC105170715, LOC105173570, LOC105173044, LOC105175516, LOC105171875, LOC105164377, LOC105158738, LOC105176849, LOC105165244, LOC105157854, LOC105167731, LOC105174476, LOC105156115, LOC105173491, LOC105173417, LOC105178702, LOC105155222, LOC105176246, LOC105165057, LOC105168844, LOC105174759, LOC105178221, LOC105171740, LOC105175429, LOC105170015,
LOC105165889, LOC105167592, LOC105178342, LOC105178670, LOC105167278, LOC105165667, LOC105159790, LOC105158092, LOC105162758, LOC105178819, LOC105158546, LOC105164471, LOC105179392, LOC105156884, LOC105163999, LOC105165333, LOC105177495, LOC105179271, LOC105168855, LOC105178385, LOC105170624, LOC105177125, LOC105169432, LOC105155528, LOC105170117,
LOC105175070, LOC105165343, LOC105178492, LOC105160739, LOC105158717, LOC105178401, LOC105169666, LOC105164225, LOC105160973, LOC105171256, LOC105163905, LOC105158312, LOC105172845, LOC105167555, LOC105160157, LOC105160587, LOC105167919, LOC105173861, LOC105177514, LOC105160985, LOC105159415, LOC105163494, LOC105160365, LOC105179361, LOC105158837,
LOC105158027, LOC105180040, LOC105158941, LOC105164401, LOC105170345, LOC105179307, LOC105175768, LOC105161334, LOC105170730, LOC105178787, LOC105168340, LOC105172717, LOC105175961, LOC105174969, LOC105160910, LOC105180100, LOC105179416, LOC105155804, LOC105175482, LOC105156084, LOC105175263, LOC105165615, LOC105163825, LOC105160681, LOC105164101,
LOC105158510, LOC105172688, LOC105176300, LOC105155562, LOC105168216, LOC105163186, LOC105158964, LOC105175901, LOC105175674, LOC105158354, LOC105166638, LOC105161521, LOC105177010, LOC105175178, LOC105173532, LOC105177213, LOC105161896, LOC105175029, LOC105160048, LOC105156792, LOC105176116, LOC105179724, LOC105164046, LOC105157749, LOC105164562,
LOC105172291, LOC105157928, LOC105156712, LOC105174209, LOC105166401, LOC105170064, LOC105172338, LOC105155175, LOC105176608, LOC105159293, LOC105160198, LOC105167230, LOC105179541, LOC105180217, LOC105155458, LOC105160383, LOC105162030, LOC105163261, LOC105167219, LOC105177494, LOC105178326, LOC105172491, LOC105163398, LOC105176215, LOC105170691,
LOC105168359, LOC105162469, LOC105178075, LOC105171215, LOC105160749, LOC105156505, LOC105156339, LOC105156537, LOC105161802, LOC105156023, LOC105178624, LOC105176515, LOC105167901, LOC105174175, LOC105162050, LOC105164612, LOC105178844, LOC105155621, LOC105165002, LOC105159730, LOC105169084, LOC105168055, LOC105173370, LOC105168269, LOC105179814,
LOC105179214, LOC105176828, LOC105156482, LOC105162824, LOC105164586, LOC105176879, LOC105169058, LOC105179904, LOC105160361, LOC105169559, LOC105164010, LOC105161264, LOC105175638, LOC105164688, LOC105168801, LOC105176570, LOC105178055, LOC105156214, LOC105169626, LOC105175522, LOC105166629, LOC105176771, LOC105157591, LOC105168000, LOC105160859,
LOC105162562, LOC105158873, LOC105173430, LOC105158383, LOC105169721, LOC105174741, LOC105174763, LOC105171500, LOC105164706, LOC105157943, LOC105168425, LOC105178733, LOC105168952, LOC105162674, LOC105159165, LOC105160031, LOC105172904, LOC105171788, LOC105158711, LOC105166601, LOC105170562, LOC105180271, LOC105173198, LOC105167129, LOC105163213,
LOC105178350, LOC105160023, LOC105172591, LOC105166679, LOC105158046, LOC105167317, LOC105172401, LOC105163963, LOC105173249, LOC105155455, LOC105171525, LOC105160555, LOC105176774, LOC105159618, LOC105170570, LOC105157907, LOC105172985, LOC105163866, LOC105164731, LOC105178530, LOC105171052, LOC105172997, LOC105174254, LOC105178772, LOC105162973,
LOC105179203, LOC105171276, LOC105155758, LOC105176317, LOC105177099, LOC105163044, LOC105161201, LOC105173561, LOC105167579, LOC105156459, LOC105159810, LOC105162169, LOC105167305, LOC105180124, LOC105166637, LOC105156538, LOC105165787, LOC105158386, LOC105159107, LOC105157160, LOC105157339, LOC105164430, LOC105158112, LOC105157141, LOC105176756,
LOC105165583, LOC105171897, LOC105166908, LOC105166895, LOC105170708, LOC105179801, LOC105160231, LOC105175671, LOC105157018, LOC105170249, LOC105171841, LOC105174259, LOC105174260, LOC105176694, LOC105166736, LOC105166396, LOC105173324, LOC105171404, LOC105165315, LOC105176543, LOC105159007, LOC105178888, LOC105179766, LOC105176002, LOC105180308,
LOC105171764, LOC105167597, LOC105167944, LOC105173264, LOC105158594, LOC105158422, LOC105177846, LOC105174351, LOC105156336, LOC105167581, LOC105165808, LOC105169371, LOC105162302, LOC105167794, LOC105157087, LOC105170262, LOC105173803, LOC105155679, LOC105177034, LOC105176157, LOC105171188, LOC105170694, LOC105176627, LOC105169850, LOC105158365,
LOC105168417, LOC105158477, LOC105168411, LOC105172144, LOC105174746, LOC105170490, LOC105170241, LOC105161729, LOC105155824, LOC105163987, LOC105167867, LOC105179185, LOC105172597, LOC105165433, LOC105165284, LOC105158990, LOC105160022, LOC105156333, LOC105162476, LOC105179751, LOC105162286, LOC105171695, LOC105155295, LOC105157448, LOC105160840,
LOC105175028, LOC105162194, LOC105158814, LOC105168784, LOC105172533, LOC105178095, LOC105173244, LOC105162990, LOC105160386, LOC105157908, LOC105169124, LOC105174283, LOC105162306, LOC105174792, LOC105156996, LOC105161089, LOC105161333, LOC105173217, LOC105171322, LOC105162577, TRNAK-UUU, LOC105178543, LOC105158654, LOC105163240, LOC105179278,
LOC105164792, LOC105167362, LOC105175433, LOC105175746, LOC105170484, LOC105179280, LOC105177571, LOC105159659, LOC105172509, LOC105177732, LOC105161328, LOC105165662, LOC105165424, LOC105164883, LOC105169652, LOC105161471, LOC105155636, LOC105173259, LOC105159065, LOC105158497, LOC105172896, LOC105169351, LOC105155380, LOC105160281, LOC105170036,
LOC105172217, LOC105179349, LOC105176925, LOC105171186, LOC105164960, LOC105175496, LOC105161223, LOC105166809, LOC105172155, LOC105164406, LOC105173989, LOC105176636, LOC105167191, LOC105179227, LOC105175192, LOC105163975, LOC105156769, LOC105166643, LOC105157912, LOC105160102, LOC105158718, LOC105163685, LOC105175553, LOC105170130, LOC105178846,
LOC105157365, LOC105178622, LOC105177362, LOC105176510, LOC105160552, LOC105169057, LOC105170319, LOC105177441, LOC105173818, LOC105172710, LOC105180297, LOC105162930, LOC105169103, LOC105156574, LOC105169423, LOC105166651, LOC105165891, LOC105176513, LOC105177867, LOC105173292, LOC105160166, LOC105173012, LOC105178845, LOC105167446, LOC105179428,
LOC105159255, LOC105166484, LOC105167713, LOC105179037, LOC105158787, LOC105157415, LOC105171294, LOC105157768, LOC105172209, LOC105155794, LOC105176680, LOC105162494, LOC105178031, LOC105160316, LOC105165693, LOC105161499, LOC105156020, LOC105177590, LOC105179787, LOC105174336, LOC105168019, LOC105174617, LOC105167107, LOC105155527, LOC105157082,
LOC105179410, LOC105165384, LOC105178309, LOC105155337, LOC105167556, LOC105174781, LOC105172264, LOC105164710, LOC105175611, LOC105159234, LOC105177738, LOC105179413, TRNAV-CAC, LOC105165213, LOC105173213, LOC105157219, LOC105161665, LOC105158278, LOC105179288, LOC105173688, LOC105159374, LOC105163495, LOC105159000, LOC105156729, LOC105179364,
LOC105171314, LOC105165854, LOC105161956, LOC105178088, LOC105158575, LOC105166737, LOC105159680, LOC105159281, LOC105165122, LOC105155813, LOC105179723, LOC105160854, LOC105166538, LOC105178292, LOC105165273, LOC105159531, LOC105169867, LOC105171007, LOC105156101, LOC105158230, LOC105163812, LOC105158314, LOC105177582, LOC105159537, LOC105165306,
LOC105164659, LOC105173563, LOC105174062, LOC105162250, LOC105156718, LOC105177971, LOC105163781, LOC105165077, LOC105179399, LOC105167347, LOC105165553, LOC105163943, LOC105157851, LOC105168990, LOC105158176, LOC105157282, LOC105174856, LOC105170498, LOC105160134, LOC105162785, LOC105158208, LOC105167335, LOC105174067, LOC105162859, LOC105159074,
LOC105160440, LOC105177978, LOC105170179, LOC105175438, LOC105170721, LOC105179078, LOC105157616, LOC105157092, LOC105177108, LOC105160040, LOC105165442, LOC105178278, LOC105174363, LOC105177783, LOC105168578, LOC105159366, LOC105165375, LOC105169815, LOC105165676, LOC105163361, LOC105169954, LOC105160484, LOC105175456, LOC105176507, LOC105177448,
LOC105180247, LOC105163095, LOC105169290, LOC105158679, LOC105173131, LOC105162660, LOC105169778, LOC105168383, LOC105177830, LOC105158172, LOC105163574, LOC105174131, LOC105172827, LOC105156928, LOC105159193, LOC105155934, LOC105170693, LOC105163034, LOC105171254, LOC105167398, LOC105162186, LOC105177487, LOC105167606, LOC105179744, LOC105178382,
LOC105174059, LOC105161022, LOC105155216, LOC105169538, LOC105156141, LOC105166046, LOC105166296, LOC105162317, LOC105165773, LOC105174439, LOC105176004, LOC105175960, LOC105157055, LOC105162372, LOC105177365, LOC105174432, LOC105179634, LOC105165403, LOC105165367, LOC105168595, LOC105172429, LOC105179546, LOC105179112, LOC105168040, LOC105170152,
LOC105178710, LOC105166334, LOC105166495, LOC105170211, LOC105163060, LOC105155844, LOC105172072, LOC105168809, LOC105155582, LOC105164711, LOC105169132, LOC105156139, LOC105165800, LOC105175921, LOC105164154, LOC105160694, LOC105166155, LOC105166426, LOC105179137, LOC105171698, LOC105162146, LOC105175743, LOC105164264, LOC105155795, LOC105164764,
LOC105168602, LOC105168308, LOC105157852, LOC105165411, LOC105178618, LOC105180029, LOC105157914, LOC105171191, LOC105167978, LOC105172337, LOC105168743, LOC105179572, LOC105166828, LOC105158719, LOC105178032, LOC105176025, LOC105177243, LOC105157458, LOC105173475, LOC105163793, LOC105159101, LOC105178478, LOC105155921, LOC105169756, LOC105174720,
LOC105173634, LOC105172913, LOC105161862, LOC105173416, LOC105164817, LOC105168499, LOC105173456, LOC105171264, LOC105155793, LOC105177255, LOC105157998, LOC105162889, LOC105168537, LOC105171850, LOC105176272, LOC105164532, LOC105175624, LOC105161335, LOC105159604, LOC105163582, LOC105174120, LOC105167273, LOC105175458, LOC105177478, LOC105180349,
LOC105156304, LOC105165430, LOC105168926, LOC105169411, LOC105168284, LOC105161253, LOC105173899, LOC105155437, LOC105164829, LOC105163539, LOC105162792, LOC105164563, LOC105178717, LOC105178206, LOC105162757, LOC105166113, LOC105180243, LOC105156048, LOC105164352, LOC105168393, LOC105164654, LOC105174337, LOC105161372, LOC105166098, LOC105165532,
LOC105174502, LOC105170909, LOC105157654, LOC105173549, LOC105175968, LOC105178217, LOC105165594, LOC105160142, LOC105157357, LOC105178525, LOC105160252, LOC105174707, LOC105160050, LOC105174855, LOC105163064, LOC105158817, LOC105163679, LOC105159481, LOC105175821, LOC105178995, LOC105165085, LOC105168593, LOC105166520, LOC105169025, LOC105170233,
LOC105162923, LOC105178094, LOC105171470, LOC105176243, LOC105177821, LOC105176440, LOC105168661, LOC105171790, LOC105159061, LOC105157872, LOC105172645, LOC105175000, LOC105168329, LOC105179034, LOC105160226, LOC105159457, LOC105171636, LOC105179590, LOC105161822, LOC105162471, LOC105175700, LOC105178722, LOC105159517, LOC105167282, LOC105169100,
LOC105155885, LOC105169104, LOC105160059, TRNAR-ACG, LOC105164037, LOC105165317, LOC105179489, LOC105177505, LOC105176474, LOC105160670, LOC105178236, LOC105172426, LOC105177599, LOC105169646, LOC105177751, LOC105155808, LOC105157500, LOC105160183, LOC105157860, LOC105160868, LOC105162467, LOC105170183, LOC105168465, LOC105163575, LOC105162182,
LOC105164039, LOC105169892, LOC105162437, LOC105157404, LOC105172124, LOC105160924, LOC105167021, LOC105163350, LOC105164415, LOC105177819, LOC105165001, LOC105174868, LOC105156965, LOC105164808, LOC105164461, LOC105157061, LOC105174492, LOC105158060, LOC105158708, LOC105168985, LOC105174962, LOC105177457, LOC105176741, LOC105176467, LOC105173643,
LOC105173379, LOC105162334, LOC105173584, LOC105157705, LOC105158228, LOC105167375, LOC105160689, LOC105161768, LOC105163260, LOC105178494, LOC105159759, LOC105163291, LOC105173034, LOC105167018, LOC105157078, LOC105177314, LOC105179703, LOC105174295, LOC105170305, LOC105171478, LOC105179831, LOC105173051, LOC105177636, LOC105179934, LOC105156722,
LOC105156873, LOC105162235, LOC105164632, LOC105175112, LOC105178190, LOC105158757, LOC105179100, LOC105174063, LOC105177161, LOC105156737, LOC105157145, LOC105163756, LOC105160655, LOC105177578, LOC105167587, LOC105155866, LOC105164333, LOC105180002, LOC105170623, LOC105166454, LOC105164467, LOC105170552, LOC105171113, LOC105180281, LOC105176514,
LOC105171725, LOC105159444, LOC105155273, LOC105172505, LOC105163349, LOC105179083, LOC105169740, LOC105163664, LOC105178245, LOC105168737, LOC105177993, LOC105163635, LOC105169502, LOC105164531, LOC105166021, LOC105166392, LOC105171791, LOC105179379, LOC105161437, LOC105160312, LOC105163556, LOC105164460, LOC105161928, LOC105176160, LOC105179360,
LOC105158638, LOC105168493, LOC105157379, TRNAE-UUC, LOC105168581, LOC105161211, LOC105171094, LOC105160828, LOC105163532, LOC105162750, LOC105168846, LOC105161407, LOC105172378, LOC105163379, LOC105167175, LOC105159018, LOC105173013, LOC105172303, LOC105175740, LOC105167214, LOC105179380, LOC105180126, LOC105175656, LOC105179015, LOC105159540,
LOC105163591, LOC105160097, LOC105155996, LOC105169640, LOC105176738, LOC105169849, LOC105159541, LOC105168099, LOC105156152, LOC105179292, LOC105156831, LOC105155181, LOC105179580, LOC105177470, LOC105159628, LOC105173537, LOC105162624, LOC105172560, LOC105162106, LOC105174311, LOC105176400, LOC105170150, LOC105172727, LOC105166652, LOC105179329,
LOC105171330, LOC105175411, LOC105172678, LOC105165435, LOC105156005, LOC105161475, LOC105158791, LOC105164905, LOC105173367, LOC105170202, LOC105168407, LOC105174886, LOC105173875, LOC105179455, LOC105173119, LOC105167666, LOC105158836, LOC105159076, LOC105173353, LOC105163167, LOC105169716, LOC105176209, LOC105171428, LOC105176884, LOC105166448,
LOC105165241, LOC105174124, LOC105157479, LOC105178139, LOC105165265, LOC105171948, LOC105172955, LOC105158499, LOC105166366, LOC105155471, LOC105164521, LOC105169131, LOC105174610, LOC105162313, LOC105160735, LOC105163872, LOC105155846, LOC105167227, LOC105165475, LOC105174491, LOC105175402, LOC105175361, LOC105164796, LOC105167408, LOC105175379,
LOC105159778, LOC105163794, LOC105163356, LOC105168941, LOC105170199, LOC105159609, LOC105167192, LOC105165780, LOC105165804, LOC105164237, LOC105167334, LOC105177845, LOC105155350, LOC105156794, LOC105179031, LOC105172562, LOC105163072, LOC105177282, LOC105161772, LOC105174880, LOC105165907, LOC105159100, LOC105172538, LOC105172385, LOC105163257,
LOC105161202, LOC105165033, LOC105169077, LOC105178619, LOC105179529, LOC105166842, LOC105177486, LOC105174093, LOC105166852, LOC105155814, LOC105159662, LOC105174692, LOC105177450, LOC105175898, LOC105175562, LOC105170808, LOC105173460, LOC105178902, LOC105157653, LOC105163775, LOC105173263, LOC105160401, LOC105158062, LOC105170539, LOC105177717,
LOC105172795, LOC105169607, LOC105177283, LOC105167857, LOC105178380, LOC105179779, LOC105178148, LOC105156019, LOC105161442, LOC105166922, LOC105155242, LOC105171258, LOC105163441, LOC105165297, LOC105171003, LOC105161147, LOC105170645, LOC105158951, LOC105157095, LOC105160906, LOC105155559, LOC105170112, LOC105167170, LOC105175156, LOC105173661
